Archaeal ribosomal proteins in Ignavigranum ruoffiae CPL 242382-20

Genome GCF_023195815.2 (Bacilli); 1 of 33 orthologous groups present.

- Rpl7Ae, Ribosomal protein L7Ae (RNA K-turn-binding protein) (COG1358): M0R79_RS04950 (WP_248416119.1, 104 aa)
Not found in this genome: RPP1A (COG2058), RPL13 (COG4352), RPL14A (COG2163), RPL15A (COG1632), RPL18A (COG1727), RPL19A (COG2147), RPL20A (COG2157), RPL21A (COG2139), RPL24A (COG2075), RPL30E (COG1911), RPL31A (COG2097), Rpl32e (COG1717), RPL34A (COG2174), Rpl35A (COG2451), RPL43A (COG1997), RPL37A (COG2126), RPL39 (COG2167), RPL40A (COG1552), RPL42A (COG1631), RPS3A (COG1890), RPS4A (COG1471), RPS6A (COG2125), RPS8A (COG2007), RPS17A (COG1383), RPS19A (COG2238), RPS24A (COG2004), RPS25 (COG4901), RPS26B (COG4830), RPS27ae (COG1998), RPS27A (COG2051), RPS28A (COG2053), RPS30 (COG4919)
